Carbohydrate-active enzymes of one genome, by CAZy family (locus or protein name [GenBank protein]).
Glycoside Hydrolases (GH) in 109 proteins; GlycosylTransferases (GT) in 53 proteins; Polysaccharide Lyases (PL) in 5 proteins; Carbohydrate Esterases (CE) in 7 proteins; Carbohydrate-Binding Modules (CBM) in 17 proteins

GH1 (1): IG630_18975 [QOX02464.1]
GH2 (4): IG630_21370 [QOX02887.1]; IG630_15710 [QOX01897.1]; IG630_06620 [QOX04160.1]; IG630_16880 [QOX02096.1]
GH3 (6): IG630_06750 (NagZ) [QOX04185.1]; IG630_21280 [QOX02872.1]; IG630_07330 [QOX04291.1]; IG630_15715 [QOX01898.1]; IG630_09150 [QOX04605.1]; IG630_19595 [QOX02574.1]
GH4 (1): IG630_15740 [QOX01902.1]
GH5 (5): IG630_01785 [QOX03310.1]; IG630_00150 [QOX03017.1]; IG630_00140 [QOX03016.1]; IG630_00160 [QOX03018.1]; IG630_09170 [QOX04609.1]
GH5+CBM2 (1): IG630_03145 [QOX03551.1]
GH8 (1): IG630_17860 (BcsZ) [QOX02268.1]
GH9 (1): IG630_12940 [QOX01412.1]
GH10 (3): IG630_21365 [QOX02886.1]; IG630_21380 [QOX02889.1]; IG630_21390 [QOX02891.1]
GH13 (7): IG630_00800 [QOX03126.1]; IG630_02210 (TreY) [QOX03385.1]; IG630_04050 [QOX03717.1]; IG630_17755 [QOX02250.1]; IG630_13330 [QOX05145.1]; IG630_00805 (TreS) [QOX03127.1]; IG630_13360 [QOX01482.1]
GH15 (3): IG630_05950 [QOX04043.1]; IG630_20515 [QOX02738.1]; IG630_16380 [QOX02012.1]
GH16 (1): IG630_06500 [QOX04139.1]
GH18 (1): IG630_15700 [QOX01895.1]
GH19 (3): IG630_02395 [QOX03419.1]; IG630_13385 [QOX01485.1]; IG630_13595 [QOX01517.1]
GH20 (1): IG630_15705 [QOX01896.1]
GH23 (2): IG630_12610 [QOX01351.1]; IG630_18080 [QOX02307.1]
GH23+CBM50 (2): IG630_13985 [QOX01586.1]; IG630_05495 [QOX03965.1]
GH24 (1): IG630_05385 [QOX03951.1]
GH28 (2): IG630_03375 [QOX03595.1]; IG630_12180 [QOX01280.1]
GH29 (1): IG630_15695 [QOX01894.1]
GH29+CBMnc+CBMnc (1): IG630_06610 [QOX05045.1]
GH30 (1): IG630_05945 [QOX05034.1]
GH31 (1): IG630_09050 [QOX04588.1]
GH33 (1): IG630_15775 [QOX01908.1]
GH35 (4): IG630_15755 [QOX01905.1]; IG630_09045 [QOX04587.1]; IG630_13035 [QOX05140.1]; IG630_15725 [QOX01900.1]
GH37 (1): IG630_03100 (TreA) [QOX03545.1]
GH39 (1): IG630_20385 [QOX02716.1]
GH43 (2): IG630_13000 [QOX01423.1]; IG630_21410 [QOX02895.1]
GH43+CBM91 (4): IG630_21035 [QOX02832.1]; IG630_21275 [QOX05261.1]; IG630_00855 [QOX03137.1]; IG630_06450 [QOX05042.1]
GH51 (1): IG630_06510 [QOX04141.1]
GH53 (2): IG630_06625 [QOX04161.1]; IG630_02950 [QOX03520.1]
GH67 (1): IG630_21260 [QOX05260.1]
GH73 (2): IG630_23425 [QOX05438.1]; IG630_10085 (FlgJ) [QOX04769.1]
GH74 (1): IG630_09035 [QOX04585.1]
GH77 (1): IG630_02205 [QOX03384.1]
GH84 (1): IG630_19880 [QOX02623.1]
GH89 (1): IG630_03610 [QOX03638.1]
GH92 (4): IG630_17650 [QOX02231.1]; IG630_21910 [QOX02974.1]; IG630_15750 [QOX01904.1]; IG630_05960 [QOX04045.1]
GH94 (1): IG630_21100 [QOX02843.1]
GH95 (1): IG630_09055 [QOX04589.1]
GH97 (2): IG630_13345 [QOX01480.1]; IG630_16885 [QOX02097.1]
GH98+CBM35 (1): IG630_04150 [QOX03735.1]
GH103 (4): IG630_22045 [QOX05318.1]; IG630_16450 [QOX02022.1]; IG630_03380 (MltB) [QOX03596.1]; IG630_21605 [QOX02925.1]
GH108 (1): IG630_08185 [QOX04437.1]
GH113 (1): IG630_17890 [QOX02272.1]
GH115 (1): IG630_21095 [QOX02842.1]
GH121 (1): IG630_13005 [QOX01424.1]
GH125 (1): IG630_15745 [QOX01903.1]
GH144 (1): IG630_11870 [QOX01225.1]
GH146 (1): IG630_12985 [QOX01421.1]
GH158 (1): IG630_04030 [QOX03713.1]
GH186 (1): IG630_21545 [QOX02919.1]
GHnc (8): IG630_22735 [QOX05424.1]; IG630_18440 [QOX02368.1]; IG630_11570 [QOX01170.2]; IG630_22180 [QOX05343.1]; IG630_13425 [QOX05148.1]; IG630_02150 [QOX03374.1]; IG630_05720 (MltG) [QOX04003.1]; IG630_03385 [QOX03597.1]
GT1 (2): IG630_13175 [QOX01451.1]; IG630_19845 [QOX02617.1]
GT2 (14): IG630_17900 [QOX02273.1]; IG630_13185 [QOX01453.1]; IG630_19785 [QOX02606.1]; IG630_18830 [QOX02440.1]; IG630_08655 [QOX04516.1]; IG630_17910 [QOX02275.1]; IG630_20545 [QOX02744.1]; IG630_10815 [QOX04893.1]; IG630_15565 [QOX01870.1]; IG630_03165 (MdoH) [QOX03555.1]; IG630_17870 (BcsA) [QOX02269.1]; IG630_19230 [QOX02505.1]; IG630_05660 [QOX03993.1]; IG630_09250 (PgaC) [QOX04623.1]
GT2+GT2 (2): IG630_18270 [QOX05224.1]; IG630_09975 [QOX05095.1]
GT2+GTnc (1): IG630_15870 [QOX01925.1]
GT4 (10): IG630_08685 [QOX04522.1]; IG630_00220 [QOX03029.1]; IG630_05260 [QOX03932.1]; IG630_18965 [QOX02463.1]; IG630_00225 [QOX04962.1]; IG630_00250 [QOX03033.1]; IG630_18265 [QOX05225.1]; IG630_08690 [QOX04523.1]; IG630_13240 (GumH) [QOX01464.1]; IG630_17640 [QOX02229.1]
GT5 (1): IG630_02190 (GlgA) [QOX03381.1]
GT9 (1): IG630_05535 [QOX03972.1]
GT19 (1): IG630_07130 (LpxB) [QOX04255.1]
GT20 (1): IG630_16385 (OtsA) [QOX02013.1]
GT25 (1): IG630_01125 [QOX03187.1]
GT26 (2): IG630_00245 (fragment) [QOX04963.2]; IG630_13215 [QOX01459.1]
GT28 (1): IG630_03965 (MurG) [QOX03700.1]
GT30 (1): IG630_17625 (WaaA) [QOX02226.1]
GT32 (1): IG630_12915 [QOX01407.1]
GT41 (1): IG630_04780 [QOX03849.1]
GT51 (4): IG630_17235 [QOX02156.1]; IG630_05805 (PbpC) [QOX04019.1]; IG630_15570 (MtgA) [QOX01871.1]; IG630_15865 (MrcB) [QOX01924.1]
GT70 (1): IG630_13225 [QOX01461.1]
GT94 (1): IG630_13235 [QOX01463.1]
GT119 (2): IG630_03960 (FtsW) [QOX03699.1]; IG630_03370 (RodA) [QOX03594.1]
GT121 (2): IG630_19235 [QOX02506.1]; IG630_17635 [QOX02228.1]
GTnc (2): IG630_03725 [QOX03658.1]; IG630_17935 [QOX02279.1]
PL1 (3): IG630_12170 (fragment) [QOX05129.1]; IG630_15250 [QOX01812.1]; IG630_18085 [QOX02308.1]
PL3 (1): IG630_14925 [QOX01753.1]
PL4 (1): IG630_17820 [QOX02261.1]
CE4 (1): IG630_01545 (PuuE) [QOX03265.1]
CE4+GH153 (1): IG630_09255 (PgaB) [QOX04624.1]
CE9 (1): IG630_03640 (NagA) [QOX03643.1]
CE11 (1): IG630_03995 [QOX03706.1]
CE12 (1): IG630_00880 [QOX03142.1]
CE20 (2): IG630_21265 [QOX02870.1]; IG630_09040 [QOX04586.1]
CBM48+GH13 (5): IG630_00810 (GlgB) [QOX03128.1]; IG630_02200 (TreZ) [QOX03383.1]; IG630_02195 [QOX03382.1]; IG630_02220 (GlgX) [QOX03387.1]; IG630_16590 (GlgX) [QOX02048.1]
CBM50 (3): IG630_19260 [QOX02511.1]; IG630_19475 [QOX02551.1]; IG630_08830 [QOX04550.1]

This is Xanthomonas sp. WG16 gxlp16.